Organism: Catellatospora methionotrophica. Proteins placed by automatic annotation (unreviewed entries).

Sub-pathway: UDP-N-acetyl-alpha-D-glucosamine from N-acetyl-alpha-D-glucosamine 1-phosphate
Step 1 of 1: UDP-N-acetylglucosamine diphosphorylase (EC 2.7.7.23); glucosamine-1-phosphate N-acetyltransferase (EC 2.3.1.157). Genes: glmU (Cme02nite_68220, A0A8J3LPP6)
  N-acetyl-alpha-D-glucosamine 1-phosphate + UTP + H(+) = UDP-N-acetyl-alpha-D-glucosamine + diphosphate [RHEA:13509]
  alpha-D-glucosamine 1-phosphate + acetyl-CoA = N-acetyl-alpha-D-glucosamine 1-phosphate + CoA + H(+) [RHEA:13725]

Pathway: UDP-N-acetyl-alpha-D-glucosamine biosynthesis (nucleotide-sugar biosynthesis) in Catellatospora methionotrophica.
